Ribosome - Aristaeella lactis
KEGG pathway alac03010
Organism: Aristaeella lactis (Prokaryotes > Bacteria > Clostridia > Aristaeella)
The steps and any description are KEGG's general ones. This genome's genes are matched to them by orthology.
Only part of this genome's gene assignments is listed here.
Class: Genetic Information Processing > Translation

Genes
  JYE50_11590: 16S ribosomal RNA [K01977]
  rplA (JYE50_05805): large subunit ribosomal protein L1 [K02863]
  rplK (JYE50_05810): large subunit ribosomal protein L11 [K02867]
  rplN (JYE50_08545): large subunit ribosomal protein L14 [K02874]
  rplO (JYE50_08500): large subunit ribosomal protein L15 [K02876]
  rplP (JYE50_08560): large subunit ribosomal protein L16 [K02878]
  rplQ (JYE50_01405): large subunit ribosomal protein L17 [K02879]
  rplR (JYE50_08515): large subunit ribosomal protein L18 [K02881]
  rplT (JYE50_03175): large subunit ribosomal protein L20 [K02887]
  rplU (JYE50_06135): large subunit ribosomal protein L21 [K02888]
  rplV (JYE50_08570): large subunit ribosomal protein L22 [K02890]
  rplW (JYE50_08585): large subunit ribosomal protein L23 [K02892]
  rpmA (JYE50_06125): large subunit ribosomal protein L27 [K02899]
  rpmC (JYE50_08555): large subunit ribosomal protein L29 [K02904]
  rplC (JYE50_08595): large subunit ribosomal protein L3 [K02906]
  rpmD (JYE50_08505): large subunit ribosomal protein L30 [K02907]
  rpmE (JYE50_04695): large subunit ribosomal protein L31 [K02909]
  rpmF (JYE50_02790): large subunit ribosomal protein L32 [K02911]
  rpmG (JYE50_05825): large subunit ribosomal protein L33 [K02913]
  rpmH (JYE50_12805): large subunit ribosomal protein L34 [K02914]
  rpmI (JYE50_03170): large subunit ribosomal protein L35 [K02916]
  rpmJ (JYE50_08470): large subunit ribosomal protein L36 [K02919]
  rplD (JYE50_08590): large subunit ribosomal protein L4 [K02926]
  rplE (JYE50_08535): large subunit ribosomal protein L5 [K02931]
  rplL (JYE50_05560): large subunit ribosomal protein L7/L12 [K02935]
  rpsK (JYE50_01420): small subunit ribosomal protein S11 [K02948]
  JYE50_05845: 30S ribosomal protein S12 [K02950]
  rpsM (JYE50_01425): small subunit ribosomal protein S13 [K02952]
  rpsO (JYE50_04560): small subunit ribosomal protein S15 [K02956]
  rpsP (JYE50_03135): small subunit ribosomal protein S16 [K02959]
  rpsQ (JYE50_08550): small subunit ribosomal protein S17 [K02961]
  rpsS (JYE50_08575): small subunit ribosomal protein S19 [K02965]
  rpsB (JYE50_13625): small subunit ribosomal protein S2 [K02967]
  rpsT (JYE50_04815): small subunit ribosomal protein S20 [K02968]
  rpsC (JYE50_08565): small subunit ribosomal protein S3 [K02982]
  rpsD (JYE50_01415): small subunit ribosomal protein S4 [K02986]
  rpsE (JYE50_08510): small subunit ribosomal protein S5 [K02988]
  rpsG (JYE50_05840): small subunit ribosomal protein S7 [K02992]
  rpsH (JYE50_08525): small subunit ribosomal protein S8 [K02994]
  rpsI (JYE50_04730): small subunit ribosomal protein S9 [K02996]
